Organism: Xanthomonas campestris pv. campestris str. B100. Proteins placed by automatic annotation (unreviewed entries).

Sub-pathway: ppGpp from GDP
Step 1 of 1: guanosine-3',5'-bis(diphosphate) 3'-diphosphatase (EC 3.1.7.2). Genes: relA1 (XCCB100_0937, B0RPA0)
  guanosine 3',5'-bis(diphosphate) + H2O = GDP + diphosphate + H(+) [RHEA:14253]

Pathway: ppGpp biosynthesis (purine metabolism) in Xanthomonas campestris pv. campestris str. B100.
